One subsystem of AGORA2 Citrobacter sp 30 2, a genome-scale metabolic model of Citrobacter sp 30 2, version 2.01: 4 reactions and 2 genes.

1. a-galactosidase (stachyose), EC 3.2.1.22
   Water + Stachyose <=> D-Galactose + Raffinose  (cytosol)
   Genes: 469595.3.peg.4479

2. Raffinose galactohydrolase, EC 3.2.1.22
   Water + Raffinose => D-Galactose + Sucrose  (cytosol)
   Genes: 469595.3.peg.4479

3. raffinose hydrolyzing enzyme, EC 3.2.1.26
   Water + Raffinose => D-Fructose + Melibiose  (cytosol)
   Genes: 469595.3.peg.182

4. a-galactosidase (melibiose), EC 3.2.1.22
   Water + Melibiose => D-Galactose + D-glucose  (cytosol)
   Genes: 469595.3.peg.4479

Subsystem: Plant polysaccharide degradation